Peptidoglycan biosynthesis in Cytobacillus solani

Class: Cell wall biogenesis. Proteins placed by automatic annotation (unreviewed entries).

Member: D-alanine--D-alanine ligase (EC 6.3.2.4). Genes: ddl (AN957_02550, A0A0Q3QUN3), ddl (AN957_06785, A0A0Q3SG48)
  2 D-alanine + ATP = D-alanyl-D-alanine + ADP + phosphate + H(+) [RHEA:11224]
Member: UDP-N-acetylmuramate dehydrogenase (EC 1.3.1.98). Genes: murB (AN957_10710, A0A0Q3QLV4), murB (AN957_16260, A0A0Q3T9A3)
  UDP-N-acetyl-alpha-D-muramate + NADP(+) = UDP-N-acetyl-3-O-(1-carboxyvinyl)-alpha-D-glucosamine + NADPH + H(+) [RHEA:12248]
Member: glutamate racemase (EC 5.1.1.3). Genes: murI (AN957_20420, A0A0Q3SM31)
  L-glutamate = D-glutamate [RHEA:12813]
Member: UDP-N-acetylmuramoyl-L-alanine--D-glutamate ligase (EC 6.3.2.9). Genes: murD (AN957_10695, A0A0Q3QMQ2)
  UDP-N-acetyl-alpha-D-muramoyl-L-alanine + D-glutamate + ATP = UDP-N-acetyl-alpha-D-muramoyl-L-alanyl-D-glutamate + ADP + phosphate + H(+) [RHEA:16429]
Member: UDP-N-acetylglucosamine 1-carboxyvinyltransferase (EC 2.5.1.7). Genes: murA (AN957_24960, A0A0Q3QUP2), murA (AN957_25190, A0A0Q3VJN5)
  phosphoenolpyruvate + UDP-N-acetyl-alpha-D-glucosamine = UDP-N-acetyl-3-O-(1-carboxyvinyl)-alpha-D-glucosamine + phosphate [RHEA:18681]
Member: UDP-N-acetylmuramate--L-alanine ligase (EC 6.3.2.8). Genes: murC (AN957_21095, A0A0Q3VHU7)
  UDP-N-acetyl-alpha-D-muramate + L-alanine + ATP = UDP-N-acetyl-alpha-D-muramoyl-L-alanine + ADP + phosphate + H(+) [RHEA:23372]
Member: UDP-N-acetylmuramoyl-L-alanyl-D-glutamate--2,6-diaminopimelate ligase (EC 6.3.2.13). Genes: murE (AN957_10680, A0A0Q3VGS0)
  UDP-N-acetyl-alpha-D-muramoyl-L-alanyl-D-glutamate + meso-2,6-diaminopimelate + ATP = UDP-N-acetyl-alpha-D-muramoyl-L-alanyl-gamma-D-glutamyl-meso-2,6-diaminopimelate + ADP + phosphate + H(+) [RHEA:23676]
Member: UDP-N-acetylmuramoyl-tripeptide--D-alanyl-D-alanine ligase (EC 6.3.2.10). Genes: murF (AN957_02555, A0A0Q3VFD4)
  D-alanyl-D-alanine + UDP-N-acetyl-alpha-D-muramoyl-L-alanyl-gamma-D-glutamyl-meso-2,6-diaminopimelate + ATP = UDP-N-acetyl-alpha-D-muramoyl-L-alanyl-gamma-D-glutamyl-meso-2,6-diaminopimeloyl-D-alanyl-D-alanine + ADP + phosphate + H(+) [RHEA:28374]
Member: phospho-N-acetylmuramoyl-pentapeptide-transferase (EC 2.7.8.13). Genes: mraY (AN957_10690, A0A0Q3T694)
  UDP-N-acetyl-alpha-D-muramoyl-L-alanyl-gamma-D-glutamyl-meso-2,6-diaminopimeloyl-D-alanyl-D-alanine + di-trans,octa-cis-undecaprenyl phosphate = di-trans,octa-cis-undecaprenyl diphospho-N-acetyl-alpha-D-muramoyl-L-alanyl-D-glutamyl-meso-2,6-diaminopimeloyl-D-alanyl-D-alanine + UMP [RHEA:28386]
Member: undecaprenyldiphospho-muramoylpentapeptide beta-N-acetylglucosaminyltransferase (EC 2.4.1.227). Genes: murG (AN957_10705, A0A0Q3QMZ8), murG (AN957_14370, A0A0Q3QPU9)
  di-trans,octa-cis-undecaprenyl diphospho-N-acetyl-alpha-D-muramoyl-L-alanyl-D-glutamyl-meso-2,6-diaminopimeloyl-D-alanyl-D-alanine + UDP-N-acetyl-alpha-D-glucosamine = di-trans,octa-cis-undecaprenyl diphospho-[N-acetyl-alpha-D-glucosaminyl-(1->4)]-N-acetyl-alpha-D-muramoyl-L-alanyl-D-glutamyl-meso-2,6-diaminopimeloyl-D-alanyl-D-alanine + UDP + H(+) [RHEA:31227]
Other members. Genes: AN957_03840 (A0A0Q3QJ67), AN957_10670 (A0A0Q3QLU7), AN957_18265 (A0A0Q3QVX3), AN957_19825 (A0A0Q3SLR2), amj (AN957_04130, A0A0Q3VFI4), AN957_10675 (A0A0Q3VHD2), AN957_18555 (A0A0Q3VI98), AN957_19320 (A0A0Q3VIB1), AN957_19375 (A0A0Q3VJ11), AN957_24810 (A0A0Q3VKU5), AN957_01615 (A0A0Q3VR81)
